LPS lipid A biosynthesis in Caballeronia zhejiangensis

Class: Bacterial outer membrane biogenesis. Proteins placed by automatic annotation (unreviewed entries).

Member: UDP-N-acetylglucosamine diphosphorylase (EC 2.7.7.23); glucosamine-1-phosphate N-acetyltransferase (EC 2.3.1.157). Genes: glmU (BG60_17850, A0A656QGV3)
  N-acetyl-alpha-D-glucosamine 1-phosphate + UTP + H(+) = UDP-N-acetyl-alpha-D-glucosamine + diphosphate [RHEA:13509]
  alpha-D-glucosamine 1-phosphate + acetyl-CoA = N-acetyl-alpha-D-glucosamine 1-phosphate + CoA + H(+) [RHEA:13725]
Member: UDP-3-O-(3-hydroxymyristoyl)glucosamine N-acyltransferase (EC 2.3.1.191). Genes: lpxD (BG60_04780, A0A656QND0)
  a UDP-3-O-[(3R)-3-hydroxyacyl]-alpha-D-glucosamine + a (3R)-hydroxyacyl-[ACP] = a UDP-2-N,3-O-bis[(3R)-3-hydroxyacyl]-alpha-D-glucosamine + holo-[ACP] + H(+) [RHEA:53836]
Member: lipid-A-disaccharide synthase (EC 2.4.1.182). Genes: lpxB (BG60_04765, A0A656QGK6)
  a lipid X + a UDP-2-N,3-O-bis[(3R)-3-hydroxyacyl]-alpha-D-glucosamine = a lipid A disaccharide + UDP + H(+) [RHEA:67828]
